Protoporphyrin-IX biosynthesis in Nothoprocta ornata

Class: Porphyrin-containing compound metabolism. Proteins placed by automatic annotation (unreviewed entries).

Sub-pathway: 5-aminolevulinate from glycine
Step 1 of 1: 5-aminolevulinate synthase (EC 2.3.1.37). Genes: Alas1 (NOTORN_R09165, A0A7K7APQ3)
  succinyl-CoA + glycine + H(+) = 5-aminolevulinate + CO2 + CoA [RHEA:12921]

Sub-pathway: coproporphyrinogen-III from 5-aminolevulinate
Step 1 of 4: porphobilinogen synthase (EC 4.2.1.24). Genes: Alad (NOTORN_R08240, A0A7K7B7U7)
  2 5-aminolevulinate = porphobilinogen + 2 H2O + H(+) [RHEA:24064]
Step 2 of 4: hydroxymethylbilane synthase (EC 2.5.1.61). Genes: Hmbs (NOTORN_R02623, A0A7K7BEA7)
  4 porphobilinogen + H2O = hydroxymethylbilane + 4 NH4(+) [RHEA:13185]
Step 3 of 4: uroporphyrinogen-III synthase (EC 4.2.1.75). Genes: Uros (NOTORN_R08440, A0A7K7B7Y7)
  hydroxymethylbilane = uroporphyrinogen III + H2O [RHEA:18965]
Step 4 of 4: uroporphyrinogen decarboxylase (EC 4.1.1.37). Genes: Urod (NOTORN_R10661, A0A7K7AGJ6)
  uroporphyrinogen III + 4 H(+) = coproporphyrinogen III + 4 CO2 [RHEA:19865]
  uroporphyrinogen I + 4 H(+) = coproporphyrinogen I + 4 CO2 [RHEA:31239]
